AGORA2 Paenibacillus barengoltzii G22: Respiration
Organism: Paenibacillus barengoltzii G22
27 reactions and 47 genes.
Reactions are grouped by the subsystem they have in other AGORA2 strains.

reaction | equation | compartment | EC | gene rule | PMID
ATPS4: ATP synthase (four protons for one ATP) | ADP [cytoplasm] + 4 H+ [extracellular] + phosphate [cytoplasm] -> ATP [cytoplasm] + H2O [cytoplasm] + 3 H+ [cytoplasm] | several | 3.6.3.14 | 1235795.3.peg.3750 and 1235795.3.peg.3751 and 1235795.3.peg.3752 and 1235795.3.peg.3753 and 1235795.3.peg.3754 and 1235795.3.peg.3755 and 1235795.3.peg.3756 and 1235795.3.peg.3757 | -
CYTBD: cytochrome oxidase bd (ubiquinol-8: 2 protons) | 2 H+ [cytoplasm] + 0.5 O2 [cytoplasm] + Ubiquinol-8 [cytoplasm] -> H2O [cytoplasm] + 2 H+ [extracellular] + Ubiquinone-8 [cytoplasm] | several | 1.10.3.14 | 1235795.3.177_17.peg or 1235795.3.178_19.peg or 1235795.3.3847_19.peg or 1235795.3.3848_17.peg | -
CYTB_B3: menaquinol oxidase (7:2 protons) | 4 H+ [cytoplasm] + Menaquinol 7 [cytoplasm] + 0.5 O2 [cytoplasm] -> H2O [cytoplasm] + 4 H+ [extracellular] + Menaquinone 7 [cytoplasm] | several | 1.10.3.12 | g.31355.CDS.3388 and g.31355.CDS.3100 and g.31355.CDS.3267 and g.31355.CDS.3246 | -
CYOR3: Cytochrome-c reductase (menaquinol 7: 3 protons) | 2 Ferricytochrome c [cytoplasm] + H+ [cytoplasm] + Menaquinol 7 [cytoplasm] <-> 2 Ferrocytochrome C [cytoplasm] + 3 H+ [extracellular] + Menaquinone 7 [cytoplasm] | several | 1.10.2.2 | g.31355.CDS.1284 and g.31355.CDS.1849 and g.31355.CDS.1379 | -
CYO1b: cytochrome-c oxidase (2 protons) | 2 Ferrocytochrome C + 2 H+ + 0.5 O2 -> 2 Ferricytochrome c + H2O | cytoplasm | 1.9.3.1 | g.31355.CDS.3845 or g.31355.CDS.3394 or g.31355.CDS.3542 or g.31355.CDS.3558 | -
CYOO3: cytochrome-c oxidase (H+/e- = 2) | 2 Ferrocytochrome C [cytoplasm] + 6 H+ [cytoplasm] + 0.5 O2 [cytoplasm] -> 2 Ferricytochrome c [cytoplasm] + H2O [cytoplasm] + 4 H+ [extracellular] | several | 1.9.3.1 | g.31355.CDS.3394 and g.31355.CDS.3558 and g.31355.CDS.3542 and g.31355.CDS.3845 | -
FDMO: FMNH2-dependent monooxygenase | Reduced FMN + Isethionic acid + O2 -> FMN + glycolaldehyde + H2O + H+ + Sulfite | cytoplasm | 1.14.14.5 | g.31355.CDS.1312 | -
FDMO2: FMNH2-dependent monooxygenase (methanesulfonate) | Reduced FMN + methanesulfonate + O2 -> formaldehyde + FMN + H2O + H+ + Sulfite | cytoplasm | 1.14.14.34, 1.14.14.5, 1.14.14. | g.31355.CDS.1312 | -
FDMO3: FMNH2-dependent monooxygenase (ethanesulfonate) | ethanesulfonate + Reduced FMN + O2 -> Acetaldehyde + FMN + H2O + H+ + Sulfite | cytoplasm | - | g.31355.CDS.1312 | -
FDMO4: FMNH2-dependent monooxygenase (butanesulfonate) | butanesulfonate + Reduced FMN + O2 -> Butanal + FMN + H2O + H+ + Sulfite | cytoplasm | 1.14.14.5 | g.31355.CDS.1312 | -
FDMO5: FMN-dependent monooxygenase (hexanesulfonate) | Reduced FMN + hexanesulfonate + O2 -> FMN + H2O + H+ + hexanal + Sulfite | cytoplasm | - | g.31355.CDS.1312 | -
FDMO6: FMNH2-dependent monooxygenase (sulfoacetate) | Reduced FMN + O2 + sulfoacetate -> FMN + glyoxylate + H2O + H+ + Sulfite | cytoplasm | - | g.31355.CDS.1312 | -
FE2DH: Fe2 NAD oxidoreductase | 2 Fe2+ + H+ + NAD+ <-> 2 Fe3+ + NADH | cytoplasm | - | g.31355.CDS.2112 or g.31355.CDS.2828 | -
FLVRx: flavin reductase (NAD) | H+ + NADH + Riboflavin -> NAD+ + Reduced riboflavin | cytoplasm | 1.5.1.36, 1.5.1.41 | g.31355.CDS.1715 | -
HYD4: hydrogen:ferredoxin oxidoreductase | Reduced ferredoxin -> Oxidized ferredoxin + Hydrogen | cytoplasm | 1.12.7.2 | - | -
HYD1: hydrogenase (ubiquinone-8: 2 protons) | Hydrogen [cytoplasm] + 2 H+ [cytoplasm] + Ubiquinone-8 [cytoplasm] -> 2 H+ [extracellular] + Ubiquinol-8 [cytoplasm] | several | 1.12.99.6 | unknown genes and (g.31355.CDS.851 or g.31355.CDS.3224) and unknown gene and g.31355.CDS.3199 and unknown genes | -
NADH5: NADH dehydrogenase (ubiquinone-8 ) | H+ + NADH + Ubiquinone-8 -> NAD+ + Ubiquinol-8 | cytoplasm | 1.6.5.3 | g.31355.CDS.3986 or g.31355.CDS.3727 or g.31355.CDS.242 or g.31355.CDS.3181 | -
NADH9: NADH dehydrogenase (demethylmenaquinone-8 & 0 protons) | 2-Demethylmenaquinone 8 + H+ + NADH -> 2-Demethylmenaquinol 8 + NAD+ | cytoplasm | 1.6.5.3 | g.31355.CDS.242 or g.31355.CDS.3181 or g.31355.CDS.3986 or g.31355.CDS.3727 | -
NO2rDuq: NO-forming nitrite reductase, copper containing (Ubiquinol) | 2 H+ [extracellular] + 2 Nitrite [extracellular] + Ubiquinol-8 [cytoplasm] -> 2 H2O [extracellular] + 2 Nitric oxide [extracellular] + Ubiquinone-8 [cytoplasm] | several | 1.7.2.1 | 1235795.3.peg.1768 | -
NO3R1: Nitrate reductase (Ubiquinol-8) | 2 H+ [cytoplasm] + Nitrate [cytoplasm] + Ubiquinol-8 [cytoplasm] -> H2O [cytoplasm] + 2 H+ [extracellular] + Nitrite [cytoplasm] + Ubiquinone-8 [cytoplasm] | several | 1.7.99.4 | 1235795.3.1629_3.peg or 1235795.3.1630_4.peg or 1235795.3.1631_2.peg or 1235795.3.1632_1.peg | -
NTRIR2x: nitrite Reductase (NADH) | 5 H+ + 3 NADH + Nitrite -> 2 H2O + 3 NAD+ + Ammonium | cytoplasm | 1.7.1.15 | 1235795.3.1069_49.peg or 1235795.3.1070_52.peg or 1235795.3.3904_52.peg or 1235795.3.3905_49.peg | -
NTRIR2y: Nitrite reductase (NADP) | 5 H+ + 3 NADPH + Nitrite -> 2 H2O + 3 NADP+ + Ammonium | cytoplasm | 1.7.1.4 | 1235795.3.1069_49.peg or 1235795.3.1070_52.peg or 1235795.3.3904_52.peg or 1235795.3.3905_49.peg | -
CYOmq: Cytochrome oxidase, proton pump (Menaquinol) | 4 H+ [cytoplasm] + Menaquinol 8 [cytoplasm] + 0.5 O2 [cytoplasm] -> H2O [cytoplasm] + 4 H+ [extracellular] + Menaquinone 8 [cytoplasm] | several | 1.10.3.12 | 1235795.3.3159_8.peg or 1235795.3.3160_7.peg or 1235795.3.3161_6.peg or 1235795.3.3162_5.peg | -
NADH10: NADH dehydrogenase (menaquinone-8 & 0 protons) | H+ + Menaquinone 8 + NADH -> Menaquinol 8 + NAD+ | cytoplasm | 1.6.5.3 | g.31355.CDS.3727 or g.31355.CDS.3986 or g.31355.CDS.3181 or g.31355.CDS.242 | -
CYTBD2: cytochrome oxidase bd (menaquinol-8: 2 protons) | 2 H+ [cytoplasm] + Menaquinol 8 [cytoplasm] + 0.5 O2 [cytoplasm] -> H2O [cytoplasm] + 2 H+ [extracellular] + Menaquinone 8 [cytoplasm] | several | 1.10.3.12 | 1235795.3.177_17.peg or 1235795.3.178_19.peg or 1235795.3.3847_19.peg or 1235795.3.3848_17.peg | -
NO2rDmq: NO-forming nitrite reductase, copper containing (Menaquinol) | 2 H+ [extracellular] + Menaquinol 8 [cytoplasm] + 2 Nitrite [extracellular] -> 2 H2O [extracellular] + Menaquinone 8 [cytoplasm] + 2 Nitric oxide [extracellular] | several | 1.7.2.1 | 1235795.3.peg.1768 | -
NO3R2: Nitrate reductase (Menaquinol-8) | 2 H+ [cytoplasm] + Menaquinol 8 [cytoplasm] + Nitrate [cytoplasm] -> H2O [cytoplasm] + 2 H+ [extracellular] + Menaquinone 8 [cytoplasm] + Nitrite [cytoplasm] | several | 1.7.99.4 | 1235795.3.1629_3.peg or 1235795.3.1630_4.peg or 1235795.3.1631_2.peg or 1235795.3.1632_1.peg | -

Genes: 1235795.3.peg.3750, 1235795.3.peg.3751, 1235795.3.peg.3752, 1235795.3.peg.3753, 1235795.3.peg.3754, 1235795.3.peg.3755, 1235795.3.peg.3756, 1235795.3.peg.3757, g.31355.CDS.3845, g.31355.CDS.3394, g.31355.CDS.3542, g.31355.CDS.3558, g.31355.CDS.1284, g.31355.CDS.1849, g.31355.CDS.1379, 1235795.3.3159_8.peg, 1235795.3.3160_7.peg, 1235795.3.3161_6.peg, 1235795.3.3162_5.peg, 1235795.3.177_17.peg, 1235795.3.178_19.peg, 1235795.3.3847_19.peg, 1235795.3.3848_17.peg, g.31355.CDS.3388, g.31355.CDS.3100, g.31355.CDS.3267, g.31355.CDS.3246, g.31355.CDS.1312, g.31355.CDS.2112, g.31355.CDS.2828, g.31355.CDS.1715, g.31355.CDS.851, g.31355.CDS.3224, g.31355.CDS.3199, g.31355.CDS.3727, g.31355.CDS.3986, g.31355.CDS.3181, g.31355.CDS.242, 1235795.3.peg.1768, 1235795.3.1629_3.peg, 1235795.3.1630_4.peg, 1235795.3.1631_2.peg, 1235795.3.1632_1.peg, 1235795.3.1069_49.peg, 1235795.3.1070_52.peg, 1235795.3.3904_52.peg, 1235795.3.3905_49.peg